Limonene and pinene degradation - Mycobacterium pseudoshottsii
KEGG pathway mpse00903
Organism: Mycobacterium pseudoshottsii (Prokaryotes > Bacteria > Actinomycetota > Mycobacterium)
The steps and any description are KEGG's general ones. This genome's genes are matched to them by orthology.
Class: Metabolism > Metabolism of terpenoids and polyketides

Reactions:
- (3S,6R)-6-Isopropenyl-3-methyl-2-oxo-oxepanone => (5R)-6-Hydroxy-5-isopropenyl-2-methylhexanoate. (3S,6R)-6-Isopropenyl-3-methyl-2-oxo-oxepanone + H2O <=> (5R)-6-Hydroxy-5-isopropenyl-2-methylhexanoate (R06391, EC 3.1.1.83). Catalysed by epsilon-lactone hydrolase: MPSD_07920, MPSD_27650.
- (4R,7R)-4-Isopropenyl-7-methyl-2-oxo-oxepanone => (3R)-6-Hydroxy-3-isopropenyl-heptanoate. (4R,7R)-4-Isopropenyl-7-methyl-2-oxo-oxepanone + H2O <=> (3R)-6-Hydroxy-3-isopropenyl-heptanoate (R06390, EC 3.1.1.83). Catalysed by epsilon-lactone hydrolase: MPSD_07920, MPSD_27650.
- Perillyl aldehyde => Perillic acid. Perillyl aldehyde + H2O + NAD+ <=> Perillic acid + NADH + H+ (R06366, EC 1.2.1.3). Catalysed by aldehyde dehydrogenase (NAD+): MPSD_29680.
- (3S,6S)-6-Isopropenyl-3-methyl-2-oxo-oxepanone => (5S)-6-Hydroxy-5-isopropenyl-2-methylhexanoate. (3S,6S)-6-Isopropenyl-3-methyl-2-oxo-oxepanone + H2O <=> (5S)-6-Hydroxy-5-isopropenyl-2-methylhexanoate (R06393, EC 3.1.1.83). Catalysed by epsilon-lactone hydrolase: MPSD_07920, MPSD_27650.
- (4S,7R)-4-Isopropenyl-7-methyl-2-oxo-oxepanone => (3S)-6-Hydroxy-3-isopropenyl-heptanoate. (4S,7R)-4-Isopropenyl-7-methyl-2-oxo-oxepanone + H2O <=> (3S)-6-Hydroxy-3-isopropenyl-heptanoate (R06392, EC 3.1.1.83). Catalysed by epsilon-lactone hydrolase: MPSD_07920, MPSD_27650.
- Limonene-1,2-epoxide => Limonene-1,2-diol. Limonene-1,2-epoxide + H2O <=> Limonene-1,2-diol (R05784, EC 3.3.2.8). Catalysed by limonene-1,2-epoxide hydrolase: ephG (MPSD_19870).
- (4S)-Limonene-1,2-epoxide => (1R,2R,4S)-Limonene-1,2-diol. (4S)-Limonene-1,2-epoxide + H2O <=> (1R,2R,4S)-Limonene-1,2-diol (R09387, EC 3.3.2.8). Catalysed by limonene-1,2-epoxide hydrolase: ephG.
